# Alanine, aspartate and glutamate metabolism - Tuber melanosporum
KEGG pathway tml00250
Organism: Tuber melanosporum (Eukaryotes > Fungi > Ascomycetes > Pezizomycetes)
The steps and any description are KEGG's general ones. This genome's genes are matched to them by orthology.
Class: Metabolism > Amino acid metabolism

GABA (gamma-Aminobutyrate) shunt (module M00027, complete in this genome):
1) L-Glutamate => 4-Aminobutanoate. L-Glutamate <=> 4-Aminobutanoate + CO2 (R00261, EC 4.1.1.15). Catalysed by glutamate decarboxylase: GSTUM_00004718001.
2) 4-Aminobutanoate <=> Succinate semialdehyde. 4-Aminobutanoate + 2-Oxoglutarate <=> Succinate semialdehyde + L-Glutamate (R01648, EC 2.6.1.19). Catalysed by 4-aminobutyrate aminotransferase / (S)-3-amino-2-methylpropionate transaminase: GSTUM_00009671001.
3) Succinate semialdehyde => Succinate. Succinate semialdehyde + NAD+ + H2O <=> Succinate + NADH + H+ (R00713, EC 1.2.1.16). Catalysed by succinate-semialdehyde dehydrogenase / glutarate-semialdehyde dehydrogenase: GSTUM_00000440001. Alternatively: Succinate semialdehyde + NADP+ + H2O <=> Succinate + NADPH + H+ (R00714, EC 1.2.1.16, 1.2.1.79). Catalysed by succinate-semialdehyde dehydrogenase / glutarate-semialdehyde dehydrogenase: GSTUM_00000440001.

Further reactions:
  L-Glutamate <=> Ammonia + 2-Oxoglutarate. L-Glutamate + NAD+ + H2O <=> 2-Oxoglutarate + Ammonia + NADH + H+ (R00243, EC 1.4.1.2). Catalysed by glutamate dehydrogenase: GSTUM_00006745001.
  L-Glutamine + 2-Oxoglutarate => L-Glutamate. 2 L-Glutamate + NAD+ <=> L-Glutamine + 2-Oxoglutarate + NADH + H+ (R00093, EC 1.4.1.14). Catalysed by glutamate synthase (NADH): GSTUM_00002450001.
  L-Glutamate <=> Ammonia + 2-Oxoglutarate. L-Glutamate + NADP+ + H2O <=> 2-Oxoglutarate + Ammonia + NADPH + H+ (R00248, EC 1.4.1.4). Catalysed by glutamate dehydrogenase (NADP+): GSTUM_00004021001.
  L-Glutamate => L-Glutamine. ATP + L-Glutamate + Ammonia <=> ADP + Orthophosphate + L-Glutamine (R00253, EC 6.3.1.2). Catalysed by glutamine synthetase: GSTUM_00001013001, GSTUM_00004641001.
  L-Glutamine => Ammonia + L-Glutamate. L-Glutamine + H2O <=> L-Glutamate + Ammonia (R00256, EC 6.3.5.5). Catalysed by carbamoyl-phosphate synthase large subunit: GSTUM_00000853001; carbamoyl-phosphate synthase small subunit: GSTUM_00004877001; carbamoyl-phosphate synthase / aspartate carbamoyltransferase: GSTUM_00005367001.
  L-Glutamine => Carbamoyl phosphate. 2 ATP + L-Glutamine + HCO3- + H2O <=> 2 ADP + Orthophosphate + L-Glutamate + Carbamoyl phosphate (R00575, EC 6.3.5.5). Catalysed by carbamoyl-phosphate synthase large subunit: GSTUM_00000853001; carbamoyl-phosphate synthase small subunit: GSTUM_00004877001; carbamoyl-phosphate synthase / aspartate carbamoyltransferase: GSTUM_00005367001.
  2-Oxoglutaramate => 2-Oxoglutarate. 2-Oxoglutaramate + H2O <=> 2-Oxoglutarate + Ammonia (R00269, EC 3.5.1.3). Catalysed by omega-amidase: GSTUM_00007160001.
  L-Glutamine => D-Glucosamine 6-phosphate. L-Glutamine + D-Fructose 6-phosphate <=> L-Glutamate + D-Glucosamine 6-phosphate (R00768, EC 2.6.1.16). Catalysed by glutamine---fructose-6-phosphate transaminase (isomerizing): GSTUM_00001506001.
  L-Glutamine => 5-Phosphoribosylamine. 5-Phosphoribosylamine + Diphosphate + L-Glutamate <=> L-Glutamine + 5-Phospho-alpha-D-ribose 1-diphosphate + H2O (R01072, EC 2.4.2.14). Catalysed by amidophosphoribosyltransferase: GSTUM_00012207001.
  (S)-1-Pyrroline-5-carboxylate <=> L-Glutamate. (S)-1-Pyrroline-5-carboxylate + NAD+ + 2 H2O <=> L-Glutamate + NADH + H+ (R00707, EC 1.2.1.88). Catalysed by 1-pyrroline-5-carboxylate dehydrogenase: GSTUM_00003489001.
  (S)-1-Pyrroline-5-carboxylate <=> L-Glutamate. (S)-1-Pyrroline-5-carboxylate + NADP+ + 2 H2O <=> L-Glutamate + NADPH + H+ (R00708, EC 1.2.1.88). Catalysed by 1-pyrroline-5-carboxylate dehydrogenase: GSTUM_00003489001.
  L-Alanine => Pyruvate. L-Alanine + Glyoxylate <=> Pyruvate + Glycine (R00369, EC 2.6.1.44). Catalysed by alanine-glyoxylate transaminase / serine-glyoxylate transaminase / serine-pyruvate transaminase: GSTUM_00011761001.
  2-Oxosuccinamate => Oxaloacetate. 2-Oxosuccinamate + H2O <=> Oxaloacetate + Ammonia (R00348, EC 3.5.1.3). Catalysed by omega-amidase: GSTUM_00007160001.
  L-Aspartate <=> Oxaloacetate. L-Aspartate + 2-Oxoglutarate <=> Oxaloacetate + L-Glutamate (R00355, EC 2.6.1.1). Catalysed by aspartate aminotransferase, cytoplasmic: GSTUM_00006350001; aspartate aminotransferase, mitochondrial: GSTUM_00003243001.
  L-Aspartate => Oxaloacetate. L-Aspartate + H2O + Oxygen <=> Oxaloacetate + Ammonia + Hydrogen peroxide (R00357, EC 1.4.3.2). Catalysed by L-amino-acid oxidase: GSTUM_00007776001.
  L-Aspartate <=> L-Asparagine. ATP + L-Aspartate + L-Glutamine + H2O <=> AMP + Diphosphate + L-Asparagine + L-Glutamate (R00578, EC 6.3.5.4). Catalysed by asparagine synthase (glutamine-hydrolysing): GSTUM_00003903001.
  L-Aspartate => N6-(1,2-Dicarboxyethyl)-AMP. GTP + IMP + L-Aspartate <=> GDP + Orthophosphate + N6-(1,2-Dicarboxyethyl)-AMP (R01135, EC 6.3.4.4). Catalysed by adenylosuccinate synthase: GSTUM_00002931001.
  N6-(1,2-Dicarboxyethyl)-AMP => Fumarate. N6-(1,2-Dicarboxyethyl)-AMP <=> Fumarate + AMP (R01083, EC 4.3.2.2). Catalysed by adenylosuccinate lyase: GSTUM_00000346001, GSTUM_00000611001.
  L-Aspartate => N-Carbamoyl-L-aspartate. Carbamoyl phosphate + L-Aspartate <=> Orthophosphate + N-Carbamoyl-L-aspartate (R01397, EC 2.1.3.2). Catalysed by carbamoyl-phosphate synthase / aspartate carbamoyltransferase: GSTUM_00005367001.
  L-Aspartate => N-(L-Arginino)succinate. ATP + L-Citrulline + L-Aspartate <=> AMP + Diphosphate + N-(L-Arginino)succinate (R01954, EC 6.3.4.5). Catalysed by argininosuccinate synthase: GSTUM_00003467001.
  N-(L-Arginino)succinate => Fumarate. N-(L-Arginino)succinate <=> Fumarate + L-Arginine (R01086, EC 4.3.2.1). Catalysed by argininosuccinate lyase: GSTUM_00006295001.

Modules complete in this genome:
  GABA (gamma-Aminobutyrate) shunt (M00027)
